Organism: Paenibacillus dendrobii. Proteins placed by automatic annotation (unreviewed entries).

Sub-pathway: D-ribose 5-phosphate from beta-D-ribopyranose
Step 1 of 2: D-ribose pyranase (EC 5.4.99.62). Genes: rbsD (GRF59_05295, A0A7X3IFN3)
  beta-D-ribopyranose = beta-D-ribofuranose [RHEA:25432]
Step 2 of 2: ribokinase (EC 2.7.1.15). Genes: rbsK (GRF59_05300, A0A7X3LHB8)
  D-ribose + ATP = D-ribose 5-phosphate + ADP + H(+) [RHEA:13697]

Pathway: D-ribose degradation (carbohydrate metabolism) in Paenibacillus dendrobii.
